L-arginine degradation via AST pathway in Marinobacterium iners DSM 11526

Class: Amino-acid degradation. Proteins placed by automatic annotation (unreviewed entries).

Sub-pathway: L-glutamate and succinate from L-arginine
Step 2 of 5: N-succinylarginine dihydrolase (EC 3.5.3.23). Genes: astB (SAMN02745729_11515, A0A1H4GAD6)
  N(2)-succinyl-L-arginine + 2 H2O + 2 H(+) = N(2)-succinyl-L-ornithine + 2 NH4(+) + CO2 [RHEA:19533]
Step 4 of 5: succinylglutamate-semialdehyde dehydrogenase (EC 1.2.1.71). Genes: astD (SAMN02745729_11516, A0A1H4GD59)
  N-succinyl-L-glutamate 5-semialdehyde + NAD(+) + H2O = N-succinyl-L-glutamate + NADH + 2 H(+) [RHEA:10812]
